Pentose and glucuronate interconversion in Catellatospora chokoriensis

Class: Carbohydrate metabolism. Proteins placed by automatic annotation (unreviewed entries).

Member: glucuronate isomerase (EC 5.3.1.12). Genes: uxaC (Cch02nite_19150, A0A8J3JWM9)
  D-glucuronate = D-fructuronate [RHEA:13049]
